Organism: Quercus lobata
Source: MapMan bin assignment (PLAZA 5.0)

Subgroup 1 (2):
PPDK QL06p006231

Regulatory kinase (1):
- LOC115989663 (probable pyruvate, phosphate dikinase regulatory protein, chloroplastic)

MapMan bin: Carbohydrate metabolism > gluconeogenesis > pyruvate orthophosphate dikinase activity
Identifier: 3.10.2
Parent bin: Carbohydrate metabolism > gluconeogenesis
Child terms with annotated genes: Carbohydrate metabolism > gluconeogenesis > pyruvate orthophosphate dikinase activity > pyruvate orthophosphate dikinase (2); Carbohydrate metabolism > gluconeogenesis > pyruvate orthophosphate dikinase activity > regulatory pyruvate orthophosphate dikinase kinase (1)
